L-threonine biosynthesis in Sporanaerobacter acetigenes DSM 13106

Class: Amino-acid biosynthesis. Proteins placed by automatic annotation (unreviewed entries).

Sub-pathway: L-threonine from L-aspartate
Step 1 of 5: aspartate kinase (EC 2.7.2.4). Genes: SAMN02745180_01705 (A0A1M5XK48)
  L-aspartate + ATP = 4-phospho-L-aspartate + ADP [RHEA:23776]
Step 2 of 5: aspartate-semialdehyde dehydrogenase (EC 1.2.1.11). Genes: asd (SAMN02745180_01403, A0A1M5WTE9)
  L-aspartate 4-semialdehyde + phosphate + NADP(+) = 4-phospho-L-aspartate + NADPH + H(+) [RHEA:24284]
